Organism: Penicillium italicum. Proteins placed by automatic annotation (unreviewed entries).

Sub-pathway: glutathione from L-cysteine and L-glutamate
Step 1 of 2: glutamate--cysteine ligase (EC 6.3.2.2). Genes: PITC_039570 (A0A0A2L3L9)
  L-cysteine + L-glutamate + ATP = gamma-L-glutamyl-L-cysteine + ADP + phosphate + H(+) [RHEA:13285]
Step 2 of 2: glutathione synthase (EC 6.3.2.3). Genes: PITC_076640 (A0A0A2KLT1)
  gamma-L-glutamyl-L-cysteine + glycine + ATP = glutathione + ADP + phosphate + H(+) [RHEA:13557]

Not placed at a step:
Other members. Genes: PITC_039750 (A0A0A2L175)

Pathway: glutathione biosynthesis (sulfur metabolism) in Penicillium italicum.
